# Cell wall organisation > pectin > homogalacturonan > biosynthesis > GAUT1:GAUT7 galacturonosyltransferase heterodimer > component GAUT7

Organism: Medicago truncatula
Source: MapMan bin assignment (PLAZA 5.0)

Genes assigned to this bin (1):
- Medtr7g074680

Identifier: 21.3.1.1.1.2
Parent bin: Cell wall organisation > pectin > homogalacturonan > biosynthesis > GAUT1:GAUT7 galacturonosyltransferase heterodimer
